A KEGG organism pathway
Organism: Exiguobacterium aurantiacum (Prokaryotes > Bacteria > Bacilli > Exiguobacterium)
The steps and any description are KEGG's general ones. This genome's genes are matched to them by orthology.

[Reaction sequence 1]
1. 5-Phospho-alpha-D-ribose 1-diphosphate + L-Glutamine => 5-Phosphoribosylamine. 5-Phosphoribosylamine + Diphosphate + L-Glutamate <=> L-Glutamine + 5-Phospho-alpha-D-ribose 1-diphosphate + H2O (R01072, EC 2.4.2.14). Catalysed by amidophosphoribosyltransferase: purF (NMQ00_13140).
2. 5-Phosphoribosylamine => 5'-Phosphoribosylglycinamide. ATP + 5-Phosphoribosylamine + Glycine <=> ADP + Orthophosphate + 5'-Phosphoribosylglycinamide (R04144, EC 6.3.4.13). Catalysed by phosphoribosylamine---glycine ligase: purD (NMQ00_13120).
3. 5'-Phosphoribosylglycinamide => 5'-Phosphoribosyl-N-formylglycinamide. 10-Formyltetrahydrofolate + 5'-Phosphoribosylglycinamide <=> Tetrahydrofolate + 5'-Phosphoribosyl-N-formylglycinamide (R04325, EC 2.1.2.2). Catalysed by phosphoribosylglycinamide formyltransferase 1: purN (NMQ00_13130).
4. 5'-Phosphoribosyl-N-formylglycinamide => 2-(Formamido)-N1-(5'-phosphoribosyl)acetamidine. ATP + 5'-Phosphoribosyl-N-formylglycinamide + L-Glutamine + H2O <=> ADP + Orthophosphate + 2-(Formamido)-N1-(5'-phosphoribosyl)acetamidine + L-Glutamate (R04463, EC 6.3.5.3). Catalysed by phosphoribosylformylglycinamidine synthase subunit PurS: purS (NMQ00_13155); phosphoribosylformylglycinamidine synthase subunit PurQ / glutaminase: purQ (NMQ00_13150); phosphoribosylformylglycinamidine synthase subunit PurL: purL (NMQ00_13145).
5. 2-(Formamido)-N1-(5'-phosphoribosyl)acetamidine => Aminoimidazole ribotide. ATP + 2-(Formamido)-N1-(5'-phosphoribosyl)acetamidine <=> ADP + Orthophosphate + Aminoimidazole ribotide (R04208, EC 6.3.3.1). Catalysed by phosphoribosylformylglycinamidine cyclo-ligase: purM (NMQ00_13135).
6. Aminoimidazole ribotide => 5-Carboxyamino-1-(5-phospho-D-ribosyl)imidazole. ATP + Aminoimidazole ribotide + HCO3- <=> ADP + Orthophosphate + 5-Carboxyamino-1-(5-phospho-D-ribosyl)imidazole (R07404, EC 6.3.4.18). Catalysed by 5-(carboxyamino)imidazole ribonucleotide synthase: purK (NMQ00_13170).
7. 5-Carboxyamino-1-(5-phospho-D-ribosyl)imidazole <=> 1-(5-Phospho-D-ribosyl)-5-amino-4-imidazolecarboxylate (R07405, EC 5.4.99.18). Catalysed by 5-(carboxyamino)imidazole ribonucleotide mutase: purE (NMQ00_13175).
8. 1-(5-Phospho-D-ribosyl)-5-amino-4-imidazolecarboxylate <=> 1-(5'-Phosphoribosyl)-5-amino-4-(N-succinocarboxamide)-imidazole. ATP + 1-(5-Phospho-D-ribosyl)-5-amino-4-imidazolecarboxylate + L-Aspartate <=> ADP + Orthophosphate + 1-(5'-Phosphoribosyl)-5-amino-4-(N-succinocarboxamide)-imidazole (R04591, EC 6.3.2.6). Catalysed by phosphoribosylaminoimidazole-succinocarboxamide synthase: NMQ00_13160.
9. 1-(5'-Phosphoribosyl)-5-amino-4-(N-succinocarboxamide)-imidazole <=> 1-(5'-Phosphoribosyl)-5-amino-4-imidazolecarboxamide. 1-(5'-Phosphoribosyl)-5-amino-4-(N-succinocarboxamide)-imidazole <=> Fumarate + 1-(5'-Phosphoribosyl)-5-amino-4-imidazolecarboxamide (R04559, EC 4.3.2.2). Catalysed by adenylosuccinate lyase: purB (NMQ00_13165).
10. 1-(5'-Phosphoribosyl)-5-amino-4-imidazolecarboxamide => 1-(5'-Phosphoribosyl)-5-formamido-4-imidazolecarboxamide. 10-Formyltetrahydrofolate + 1-(5'-Phosphoribosyl)-5-amino-4-imidazolecarboxamide <=> Tetrahydrofolate + 1-(5'-Phosphoribosyl)-5-formamido-4-imidazolecarboxamide (R04560, EC 2.1.2.3). Catalysed by phosphoribosylaminoimidazolecarboxamide formyltransferase / IMP cyclohydrolase: purH (NMQ00_13125).
11. 1-(5'-Phosphoribosyl)-5-formamido-4-imidazolecarboxamide <=> IMP. IMP + H2O <=> 1-(5'-Phosphoribosyl)-5-formamido-4-imidazolecarboxamide (R01127, EC 3.5.4.10). Catalysed by phosphoribosylaminoimidazolecarboxamide formyltransferase / IMP cyclohydrolase: purH.

[Reaction sequence 2]
1. IMP => Xanthosine 5'-phosphate. IMP + NAD+ + H2O <=> Xanthosine 5'-phosphate + NADH + H+ (R01130, EC 1.1.1.205). Catalysed by IMP dehydrogenase: guaB (NMQ00_00055).
2. Xanthosine 5'-phosphate => GMP. ATP + Xanthosine 5'-phosphate + Ammonia <=> AMP + Diphosphate + GMP (R01230, EC 6.3.5.2). Catalysed by GMP synthase (glutamine-hydrolysing): guaA (NMQ00_13250). Alternatively: ATP + Xanthosine 5'-phosphate + L-Glutamine + H2O <=> AMP + Diphosphate + GMP + L-Glutamate (R01231, EC 6.3.5.2). Catalysed by GMP synthase (glutamine-hydrolysing): guaA.
3. GMP <=> GDP. ATP + GMP <=> ADP + GDP (R00332, EC 2.7.4.8). Catalysed by guanylate kinase: gmk (NMQ00_09755).
4. GDP <=> GTP. ATP + GDP <=> ADP + GTP (R00330, EC 2.7.4.6). Catalysed by nucleoside-diphosphate kinase: ndk (NMQ00_09085).

[Reaction sequence 3]
1. IMP => N6-(1,2-Dicarboxyethyl)-AMP. GTP + IMP + L-Aspartate <=> GDP + Orthophosphate + N6-(1,2-Dicarboxyethyl)-AMP (R01135, EC 6.3.4.4). Catalysed by adenylosuccinate synthase: NMQ00_15690.
2. N6-(1,2-Dicarboxyethyl)-AMP => AMP. N6-(1,2-Dicarboxyethyl)-AMP <=> Fumarate + AMP (R01083, EC 4.3.2.2). Catalysed by adenylosuccinate lyase: purB.
3. AMP <=> ADP. ATP + AMP <=> 2 ADP (R00127, EC 2.7.4.3). Catalysed by adenylate kinase: NMQ00_00750.
4. ADP <=> ATP. ATP + NDP <=> ADP + Nucleoside triphosphate (R00331, EC 2.7.4.6). Catalysed by nucleoside-diphosphate kinase: ndk.

[Reaction sequence 4]
1. ADP => dADP. dADP + Thioredoxin disulfide + H2O <=> Thioredoxin + ADP (R02017, EC 1.17.4.1). Catalysed by ribonucleoside-diphosphate reductase alpha chain: NMQ00_05395; ribonucleoside-diphosphate reductase beta chain: NMQ00_05385.
2. dADP <=> dATP. ATP + dADP <=> ADP + dATP (R01137, EC 2.7.4.6). Catalysed by nucleoside-diphosphate kinase: ndk.
3. New starting compound: GDP => dGDP. dGDP + Thioredoxin disulfide + H2O <=> GDP + Thioredoxin (R02019, EC 1.17.4.1). Catalysed by ribonucleoside-diphosphate reductase alpha chain: NMQ00_05395; ribonucleoside-diphosphate reductase beta chain: NMQ00_05385.
4. dGDP <=> dGTP. ATP + dGDP <=> ADP + dGTP (R01857, EC 2.7.4.6). Catalysed by nucleoside-diphosphate kinase: ndk.
5. New starting compound: CDP => dCDP. dCDP + Thioredoxin disulfide + H2O <=> Thioredoxin + CDP (R02024, EC 1.17.4.1). Catalysed by ribonucleoside-diphosphate reductase alpha chain: NMQ00_05395; ribonucleoside-diphosphate reductase beta chain: NMQ00_05385.
6. dCDP => dCTP. ATP + dCDP <=> ADP + dCTP (R02326, EC 2.7.4.6). Catalysed by nucleoside-diphosphate kinase: ndk.
7. New starting compound: UDP => dUDP. dUDP + Thioredoxin disulfide + H2O <=> Thioredoxin + UDP (R02018, EC 1.17.4.1). Catalysed by ribonucleoside-diphosphate reductase alpha chain: NMQ00_05395; ribonucleoside-diphosphate reductase beta chain: NMQ00_05385.
8. dUDP => dUTP. ATP + dUDP <=> ADP + dUTP (R02331, EC 2.7.4.6). Catalysed by nucleoside-diphosphate kinase: ndk.

[Further reactions]
* Inosine <=> Hypoxanthine. Inosine + Orthophosphate <=> Hypoxanthine + alpha-D-Ribose 1-phosphate (R01863, EC 2.4.2.1). Catalysed by purine-nucleoside phosphorylase: NMQ00_06915; purine-nucleoside phosphorylase: deoD (NMQ00_12575).
* Guanosine <=> Guanine. Guanosine + Orthophosphate <=> Guanine + alpha-D-Ribose 1-phosphate (R02147, EC 2.4.2.1). Catalysed by purine-nucleoside phosphorylase: NMQ00_06915; purine-nucleoside phosphorylase: deoD.
* D-Ribose 5-phosphate => 5-Phospho-alpha-D-ribose 1-diphosphate. ATP + D-Ribose 5-phosphate <=> AMP + 5-Phospho-alpha-D-ribose 1-diphosphate (R01049, EC 2.7.6.1). Catalysed by ribose-phosphate pyrophosphokinase: NMQ00_00350.
* 1-(5'-Phosphoribosyl)-5-amino-4-imidazolecarboxamide <=> 5-Amino-4-imidazolecarboxyamide. 1-(5'-Phosphoribosyl)-5-amino-4-imidazolecarboxamide + Diphosphate <=> 5-Amino-4-imidazolecarboxyamide + 5-Phospho-alpha-D-ribose 1-diphosphate (R04378, EC 2.4.2.7). Catalysed by adenine phosphoribosyltransferase: NMQ00_10605.
* Adenine => Hypoxanthine. Adenine + H2O <=> Hypoxanthine + Ammonia (R01244, EC 3.5.4.2). Catalysed by adenine deaminase: ade (NMQ00_12945), NMQ00_13110.
* Hypoxanthine => IMP. IMP + Diphosphate <=> Hypoxanthine + 5-Phospho-alpha-D-ribose 1-diphosphate (R01132, EC 2.4.2.8). Catalysed by hypoxanthine phosphoribosyltransferase: hpt (NMQ00_00410), hpt (NMQ00_06515).
* Adenine <=> Deoxyadenosine. Deoxyadenosine + Orthophosphate <=> Adenine + 2-Deoxy-D-ribose 1-phosphate (R02557, EC 2.4.2.1). Catalysed by purine-nucleoside phosphorylase: NMQ00_06915; purine-nucleoside phosphorylase: deoD.
* Deoxyadenosine => dAMP. ATP + Deoxyadenosine <=> ADP + dAMP (R02089, EC 2.7.1.76). Catalysed by deoxyadenosine/deoxycytidine kinase: NMQ00_00120.
* dAMP <=> dADP. ATP + dAMP <=> ADP + dADP (R01547, EC 2.7.4.3). Catalysed by adenylate kinase: NMQ00_00750.
* Deoxyinosine <=> Hypoxanthine. Deoxyinosine + Orthophosphate <=> Hypoxanthine + 2-Deoxy-D-ribose 1-phosphate (R02748, EC 2.4.2.1). Catalysed by purine-nucleoside phosphorylase: NMQ00_06915; purine-nucleoside phosphorylase: deoD.
* AMP <=> Adenine. AMP + Diphosphate <=> Adenine + 5-Phospho-alpha-D-ribose 1-diphosphate (R00190, EC 2.4.2.7). Catalysed by adenine phosphoribosyltransferase: NMQ00_10605.
* Adenosine <=> Adenine. Adenosine + Orthophosphate <=> Adenine + alpha-D-Ribose 1-phosphate (R01561, EC 2.4.2.1). Catalysed by purine-nucleoside phosphorylase: NMQ00_06915; purine-nucleoside phosphorylase: deoD.
* Xanthine => Xanthosine 5'-phosphate. Xanthosine 5'-phosphate + Diphosphate <=> Xanthine + 5-Phospho-alpha-D-ribose 1-diphosphate (R02142, EC 2.4.2.22, 2.4.2.8). Catalysed by hypoxanthine phosphoribosyltransferase: hpt; xanthine phosphoribosyltransferase: NMQ00_14565.
* Xanthosine <=> Xanthine. Xanthosine + Orthophosphate <=> Xanthine + alpha-D-Ribose 1-phosphate (R02297, EC 2.4.2.1). Catalysed by purine-nucleoside phosphorylase: NMQ00_06915; purine-nucleoside phosphorylase: deoD.
* Carbamoyl phosphate => HCO3- + Ammonia. ATP + Ammonia + HCO3- <=> ADP + Carbamoyl phosphate + H2O (R00150, EC 2.7.2.2). Catalysed by carbamate kinase: arcC (NMQ00_01580).
* ATP => dATP. ATP + Formate <=> dATP + CO2 + H2O (R11634, EC 1.1.98.6). Catalysed by ribonucleoside-triphosphate reductase (formate): NMQ00_08670.
* GMP => IMP. IMP + Ammonia + NADP+ <=> GMP + NADPH + H+ (R01134, EC 1.7.1.7). Catalysed by GMP reductase: guaC (NMQ00_15350).
* Guanine => GMP. GMP + Diphosphate <=> Guanine + 5-Phospho-alpha-D-ribose 1-diphosphate (R01229, EC 2.4.2.22, 2.4.2.8). Catalysed by hypoxanthine phosphoribosyltransferase: hpt; xanthine phosphoribosyltransferase: NMQ00_14565.
* dGTP => dGMP. dGTP + H2O <=> dGMP + Diphosphate (R01855, EC 3.6.1.-). Catalysed by XTP/dITP diphosphohydrolase: NMQ00_11000.
* Deoxyguanosine <=> dGMP. ATP + Deoxyguanosine <=> ADP + dGMP (R01967, EC 2.7.1.113). Catalysed by deoxyguanosine kinase: NMQ00_00125.
* dGMP <=> dGDP. ATP + dGMP <=> ADP + dGDP (R02090, EC 2.7.4.8). Catalysed by guanylate kinase: gmk.
* N6-Succino-2-amino-2'-deoxyadenylate => dZMP. N6-Succino-2-amino-2'-deoxyadenylate <=> dZMP + Fumarate (R12851, EC 4.3.2.2). Catalysed by adenylosuccinate lyase: purB.
* dZMP => dZDP. dZMP + ATP <=> dZDP + ADP (R12852, EC 2.7.4.8). Catalysed by guanylate kinase: gmk.
* dZDP => dZTP. dZDP + ATP <=> dZTP + ADP (R12853, EC 2.7.4.6). Catalysed by nucleoside-diphosphate kinase: ndk.
* Deoxyguanosine <=> Guanine. Deoxyguanosine + Orthophosphate <=> Guanine + 2-Deoxy-D-ribose 1-phosphate (R01969, EC 2.4.2.1). Catalysed by purine-nucleoside phosphorylase: NMQ00_06915; purine-nucleoside phosphorylase: deoD.
* GTP => Guanosine 3'-diphosphate 5'-triphosphate. ATP + GTP <=> AMP + Guanosine 3'-diphosphate 5'-triphosphate (R00429, EC 2.7.6.5). Catalysed by GTP diphosphokinase / guanosine-3',5'-bis(diphosphate) 3'-diphosphatase: NMQ00_10600; GTP pyrophosphokinase: NMQ00_05700, NMQ00_07645, NMQ00_10320.
* Guanosine 3'-diphosphate 5'-triphosphate <=> Guanosine 3',5'-bis(diphosphate). Guanosine 3'-diphosphate 5'-triphosphate + H2O <=> Guanosine 3',5'-bis(diphosphate) + Orthophosphate (R03409, EC 3.6.1.11, 3.6.1.40). Catalysed by exopolyphosphatase / guanosine-5'-triphosphate,3'-diphosphate pyrophosphatase: NMQ00_06270.
* Guanosine 3',5'-bis(diphosphate) <=> GDP. Guanosine 3',5'-bis(diphosphate) + H2O <=> GDP + Diphosphate (R00336, EC 3.1.7.2). Catalysed by GTP diphosphokinase / guanosine-3',5'-bis(diphosphate) 3'-diphosphatase: NMQ00_10600.
* GTP => dGTP. GTP + Formate <=> dGTP + CO2 + H2O (R11633, EC 1.1.98.6). Catalysed by ribonucleoside-triphosphate reductase (formate): NMQ00_08670.
* IDP <=> ITP. ATP + IDP <=> ADP + ITP (R00722, EC 2.7.4.6). Catalysed by nucleoside-diphosphate kinase: ndk.
* ITP => IMP. ITP + H2O <=> IMP + Diphosphate (R00720, EC 3.6.1.66). Catalysed by XTP/dITP diphosphohydrolase: NMQ00_11000.
* ADP-ribose => D-Ribose 5-phosphate. ADP-ribose + H2O <=> AMP + D-Ribose 5-phosphate (R01054, EC 3.6.1.13, 3.6.1.-). Catalysed by ADP-ribose diphosphatase: NMQ00_06875.
* alpha-D-Ribose 1-phosphate <=> D-Ribose 5-phosphate (R01057, EC 5.4.2.2, 5.4.2.7). Catalysed by phosphoglucomutase: NMQ00_11900; phosphopentomutase: deoB (NMQ00_06910).
* XTP => Xanthosine 5'-phosphate. XTP + H2O <=> Xanthosine 5'-phosphate + Diphosphate (R02720, EC 3.6.1.66). Catalysed by XTP/dITP diphosphohydrolase: NMQ00_11000.
* dIDP <=> dITP. ATP + dIDP <=> ADP + dITP (R03530, EC 2.7.4.6). Catalysed by nucleoside-diphosphate kinase: ndk.
* dITP => 2'-Deoxyinosine 5'-phosphate. dITP + H2O <=> 2'-Deoxyinosine 5'-phosphate + Diphosphate (R03531, EC 3.6.1.66). Catalysed by XTP/dITP diphosphohydrolase: NMQ00_11000.
* 2',3'-Cyclic AMP => 3'-AMP. 2',3'-Cyclic AMP + H2O <=> 3'-AMP (R03537, EC 3.1.4.16). Catalysed by 2',3'-cyclic-nucleotide 2'-phosphodiesterase / 3'-nucleotidase: NMQ00_05040; 2',3'-cyclic-nucleotide 2'-phosphodiesterase: NMQ00_07030.
* 3'-AMP => Adenosine. 3'-AMP + H2O <=> Adenosine + Orthophosphate (R01562, EC 3.1.3.6). Catalysed by 2',3'-cyclic-nucleotide 2'-phosphodiesterase / 3'-nucleotidase: NMQ00_05040.
* 2',3'-Cyclic GMP => Guanosine 3'-phosphate. 2',3'-Cyclic GMP + H2O <=> Guanosine 3'-phosphate (R05135, EC 3.1.4.16). Catalysed by 2',3'-cyclic-nucleotide 2'-phosphodiesterase / 3'-nucleotidase: NMQ00_05040; 2',3'-cyclic-nucleotide 2'-phosphodiesterase: NMQ00_07030.
* Guanosine 3'-phosphate => Guanosine. Guanosine 3'-phosphate + H2O <=> Guanosine + Orthophosphate (R02148, EC 3.1.3.6). Catalysed by 2',3'-cyclic-nucleotide 2'-phosphodiesterase / 3'-nucleotidase: NMQ00_05040.

The pathway described above: Purine metabolism - Exiguobacterium aurantiacum
KEGG pathway eaur00230
Class: Metabolism > Nucleotide metabolism

[Modules complete in this genome]
* De novo purine biosynthesis, PRPP + glutamine => IMP (M00048)
* Adenine ribonucleotide biosynthesis, IMP => ADP,ATP (M00049)
* Guanine ribonucleotide biosynthesis, IMP => GDP,GTP (M00050)
* Deoxyribonucleotide biosynthesis, ADP/GDP/CDP/UDP => dATP/dGTP/dCTP/dUTP (M00053)
* PRPP biosynthesis, ribose-5P => PRPP (M00005)
